Citric acid cycle in Clostridium asparagiforme DSM 15981
Subsystem of AGORA2 Clostridium asparagiforme DSM 15981, a genome-scale metabolic model of Clostridium asparagiforme DSM 15981, version 2.01. It holds 15 reactions and 20 genes.

1. aconitase (half-reaction A, Citrate hydro-lyase) (ACONTa), EC 4.2.1.3
   Citrate <=> cis-Aconitate + H2O  (cytosol)
   Genes: 518636.5.peg.1041 or (518636.5.peg.1054 and 518636.5.peg.1055)

2. aconitase (half-reaction B, Isocitrate hydro-lyase) (ACONTb), EC 4.2.1.3
   cis-Aconitate + H2O <=> Isocitrate  (cytosol)
   Genes: 518636.5.peg.1041 or (518636.5.peg.1054 and 518636.5.peg.1055)

3. isocitrate dehydrogenase NAD (ICDHx), EC 1.1.1.41
   Isocitrate + NAD+ <=> 2-Oxoglutarate + CO2 + NADH  (cytosol)
   Genes: 518636.5.4310_8.peg or 518636.5.4356_8.peg

4. 2-oxoglutarate synthase (rev) (OOR2r), EC 1.2.7.3
   CO2 + Reduced ferredoxin + Succinyl-CoA <=> 2-Oxoglutarate + CoA + Oxidized ferredoxin + H+  (cytosol)
   Genes: 518636.5.4129_17.peg or 518636.5.4130_15.peg or 518636.5.4131_14.peg

5. 2-oxoglutarate dehydrogenase (r0163c), EC 1.2.4.2
   2-Oxoglutarate + H+ + Thiamine diphosphate => 3-Carboxy-1-hydroxypropyl-ThPP + CO2  (cytosol)
   Genes: 518636.5.2486_13.peg

6. 3-Carboxy-1-hydroxypropyl-ThPP:lipoamide (3CARLPDH), EC 1.2.4.2
   3-Carboxy-1-hydroxypropyl-ThPP + lipoamide <=> S-Succinyldihydrolipoamide + Thiamine diphosphate  (cytosol)
   Genes: 518636.5.2486_13.peg

7. Isocitrate Dehydrogenase (NADP) (ICDHy), EC 1.1.1.42
   Isocitrate + NADP+ => 2-Oxoglutarate + CO2 + NADPH  (cytosol)
   Genes: 518636.5.2197_7.peg

8. Citrate Lyase (CITL), EC 4.1.3.6
   Citrate => Acetate + Oxaloacetate  (cytosol)
   Genes: (518636.5.peg.4048 and 518636.5.peg.4049 and 518636.5.peg.4050) or (518636.5.peg.4347 and 518636.5.peg.4348 and 518636.5.peg.4349)

9. phosphoenolpyruvate carboxykinase (PPCKr), EC 4.1.1.49
   ATP + Oxaloacetate <=> ADP + CO2 + Phosphoenolpyruvate  (cytosol)
   Genes: 518636.5.peg.4771

10. succinyl-CoA:enzyme N6-(dihydrolipoyl)lysine S-succinyltransferase, irreversible (r0556ci)
   dihydrolipoamide + Succinyl-CoA => S-Succinyldihydrolipoamide + CoA  (cytosol)
   Genes: 518636.5.2486_13.peg

11. fumarate reductase (FRD7), EC 1.3.99.1
   Fumarate + Ubiquinol-8 => Ubiquinone-8 + Succinate  (cytosol)

12. succinate dehydrogenase (irreversible) (SUCDi), EC 1.3.5.2
   Ubiquinone-8 + Succinate => Fumarate + Ubiquinol-8  (cytosol)
   Genes: 518636.5.656_27.peg

13. Fumarase (FUM), EC 4.2.1.2
   Fumarate + H2O <=> L-malate  (cytosol)
   Genes: 518636.5.1010_36.peg

14. malic enzyme (NAD) (ME1), EC 1.1.1.38
   L-malate + NAD+ => CO2 + NADH + Pyruvate  (cytosol)
   Genes: 518636.5.peg.1011

15. succinate dehydrogenase (irreversible) (menaquinone8) (SUCDimq)
   Menaquinone 8 + Succinate => Fumarate + Menaquinol 8  (cytosol)
   Genes: 518636.5.656_27.peg